L-tryptophan degradation via kynurenine pathway in Paludifilum halophilum

Class: Amino-acid degradation. Proteins placed by automatic annotation (unreviewed entries).

Sub-pathway: L-kynurenine from L-tryptophan
Step 1 of 2: tryptophan 2,3-dioxygenase (EC 1.13.11.11). Genes: kynA (CHM34_00060, A0A235BCD7)
  L-tryptophan + O2 = N-formyl-L-kynurenine [RHEA:24536]
Step 2 of 2: arylformamidase (EC 3.5.1.9). Genes: kynB (CHM34_00070, A0A235BAX0)
  N-formyl-L-kynurenine + H2O = L-kynurenine + formate + H(+) [RHEA:13009]
